# Multi-process regulation > Rop-GTPase regulatory system > RopGEF guanine nucleotide exchange factor activities

Organism: Dioscorea dumetorum
Source: MapMan bin assignment (PLAZA 5.0)

Multi-process regulation > Rop-GTPase regulatory system > RopGEF guanine nucleotide exchange factor activities > exchange factor (PRONE) (14):
DDU002G0574, DDU059G0294, DDU210G0011, DDU212G0008, DDU316G0007, DDU361G0014, DDU407G0704, DDU556G0557, DDU556G1042, DDU612G0061, DDU613G0773, DDU646G0009, DDU689G0475, DDU743G0140

Multi-process regulation > Rop-GTPase regulatory system > RopGEF guanine nucleotide exchange factor activities > exchange factor (DHR2) (2):
- DDU406G0005
- DDU693G0591

Multi-process regulation > Rop-GTPase regulatory system > RopGEF guanine nucleotide exchange factor activities > exchange factor (SWAP70) (3):
- DDU565G0227
- DDU679G0021
- DDU693G0487

Identifier: 27.4.3
Parent bin: Multi-process regulation > Rop-GTPase regulatory system
Child terms with annotated genes: Multi-process regulation > Rop-GTPase regulatory system > RopGEF guanine nucleotide exchange factor activities > exchange factor (PRONE) (14); Multi-process regulation > Rop-GTPase regulatory system > RopGEF guanine nucleotide exchange factor activities > exchange factor (DHR2) (2); Multi-process regulation > Rop-GTPase regulatory system > RopGEF guanine nucleotide exchange factor activities > exchange factor (SWAP70) (3)
